Gluconeogenesis in Magnetococcus marinus MC-1

Class: Carbohydrate biosynthesis. Proteins placed by automatic annotation (unreviewed entries).

Member: phosphoenolpyruvate carboxykinase (ATP) (EC 4.1.1.49). Genes: pckA (Mmc1_0369, A0L4K2)
  oxaloacetate + ATP = phosphoenolpyruvate + ADP + CO2 [RHEA:18617]
